iTO977_v1.00_raven (YeastsModels): Histidine metabolism
Organism: Saccharomyces cerevisiae S288C
9 reactions.

1. ATP phosphoribosyltransferase (HIS1), EC 2.4.2.17
   5-phospho-alpha-D-ribose 1-diphosphate + ATP => 1-(5-phospho-D-ribosyl)-ATP + diphosphate  (cytoplasm)

2. Phosphoribosyl-ATP pyrophosphohydrolase (HIS4_1), EC 3.6.1.31
   1-(5-phospho-D-ribosyl)-ATP => diphosphate + phosphoribosyl-AMP  (cytoplasm)

3. Phosphoribosyl-AMP cyclohydrolase (HIS4_2), EC 3.5.4.19
   phosphoribosyl-AMP => 1-(5-phospho-D-ribosyl)-5-[(5-phospho-D-ribosylamino)methylideneamino]imidazole-4-carboxamide  (cytoplasm)

4. 1-(5-phosphoribosyl)-5-[(5-phosphoribosylamino)methylideneamino] imidazole-4-carboxamide isomerase (HIS6), EC 5.3.1.16
   1-(5-phospho-D-ribosyl)-5-[(5-phospho-D-ribosylamino)methylideneamino]imidazole-4-carboxamide => 5-[(5-phospho-1-deoxy-D-ribulos-1-ylamino)methylideneamino]-1-(5-phospho-D-ribosyl)imidazole-4-carboxamide  (cytoplasm)

5. Imidazole glycerol phosphate synthase hisHF (HIS7), EC 2.4.2.-
   5-[(5-phospho-1-deoxy-D-ribulos-1-ylamino)methylideneamino]-1-(5-phospho-D-ribosyl)imidazole-4-carboxamide + L-glutamine => 5-amino-1-(5-phospho-D-ribosyl)imidazole-4-carboxamide + D-erythro-1-(imidazol-4-yl)glycerol 3-phosphate + L-glutamate  (cytoplasm)

6. Imidazoleglycerol-phosphate dehydratase (HIS3), EC 4.2.1.19
   D-erythro-1-(imidazol-4-yl)glycerol 3-phosphate => 3-(imidazol-4-yl)-2-oxopropyl phosphate  (cytoplasm)

7. Histidinol-phosphate aminotransferase (HIS5), EC 2.6.1.9
   3-(imidazol-4-yl)-2-oxopropyl phosphate + L-glutamate => 2-oxoglutarate + L-histidinol phosphate  (cytoplasm)

8. Histidinol-phosphatase (HIS2), EC 3.1.3.15
   L-histidinol phosphate => L-histidinol + phosphate  (cytoplasm)

9. Histidinol dehydrogenase (HIS4_3), EC 1.1.1.23
   L-histidinol + 2 NAD(+) => L-histidine + 2 NADH  (cytoplasm)